Organism: Candida tropicalis MYA-3404. Proteins placed by automatic annotation (unreviewed entries).

Other members. Genes: CTRG_02556 (C5M834), CTRG_03001 (C5M9C9)

Pathway: selenocysteinyl-tRNA(Sec) biosynthesis (aminoacyl-trna biosynthesis) in Candida tropicalis MYA-3404.
